L-histidine degradation into L-glutamate in Paracoccus jeotgali

Class: Amino-acid degradation. Proteins placed by automatic annotation (unreviewed entries).

Sub-pathway: N-formimidoyl-L-glutamate from L-histidine
Step 1 of 3: histidine ammonia-lyase (EC 4.3.1.3). Genes: hutH (CYR75_09280, A0A2K9MIU1)
  L-histidine = trans-urocanate + NH4(+) [RHEA:21232]
Step 2 of 3: urocanate hydratase (EC 4.2.1.49). Genes: hutU (CYR75_09275, A0A2K9MFS3)
  4-imidazolone-5-propanoate = trans-urocanate + H2O [RHEA:13101]
Step 3 of 3: imidazolonepropionase (EC 3.5.2.7). Genes: hutI (CYR75_09285, A0A2K9MJI5)
  4-imidazolone-5-propanoate + H2O = N-formimidoyl-L-glutamate [RHEA:23660]

Sub-pathway: L-glutamate from N-formimidoyl-L-glutamate (hydrolase route)
Step 1 of 1: formimidoylglutamase (EC 3.5.3.8). Genes: hutG (CYR75_09270, A0A2K9MFQ3)
  N-formimidoyl-L-glutamate + H2O = formamide + L-glutamate [RHEA:22492]
